EMBL GEMs Lactobacillus equigenerosi DSM 18793 JCM 14505: Murein Biosynthesis
Organism: Lactobacillus equigenerosi DSM 18793 JCM 14505
11 reactions and 5 genes.
The model file names no subsystems; reactions are grouped by the subsystem or pathway that their identifiers have in BiGG, VMH, KEGG or MetaCyc, so a group may be only a fragment of its pathway.

1. Murein D,D-carboxypeptidase (murein5p3p) (periplasm) (MDDCP5pp), EC 3.4.16.4
   H2O + Two linked disacharide pentapeptide and tripeptide murein units (uncrosslinked, middle of chain) → D-Alanine + Two linked disacharide tetrapeptide and tripeptide murein units (uncrosslinked, middle of chain)  (periplasm)
   Genes: WP_054653686.1 or WP_082405685.1

2. Murein L,D-carboxypeptidase (murein4p3p) (periplasm) (MLDCP2Bpp), EC 3.4.17.13
   H2O + Two linked disacharide tetrapeptide and tripeptide murein units (uncrosslinked, middle of chain) → D-Alanine + Two linked disacharide tripeptide murein units (uncrosslinked, middle of chain)  (periplasm)

3. Murein polymerizing transglycosylase (MPTG)
   2 Undecaprenyl-diphospho-N-acetylmuramoyl-(N-acetylglucosamine)-L-ala-D-glu-meso-2,6-diaminopimeloyl-D-ala-D-ala [cytosol] → 2 H+ [cytosol] + 2 Undecaprenyl diphosphate [cytosol] + Two linked disacharide pentapeptide murein units (uncrosslinked, middle of chain) [periplasm]
   Genes: WP_082405602.1 or WP_082405675.1

4. Murein crosslinking transpeptidase 1A:(A2pm->D-ala) (periplasm) (MCTP1App)
   Two linked disacharide pentapeptide murein units (uncrosslinked, middle of chain) → D-Alanine + Two disacharide linked murein units, pentapeptide crosslinked tetrapeptide (A2pm->D-ala) (middle of chain)  (periplasm)
   Genes: WP_054653272.1 or WP_082405602.1

5. Murein crosslinking transpeptidase 1B:(A2pm->A2pm) (periplasm) (MCTP1Bpp)
   Two linked disacharide pentapeptide murein units (uncrosslinked, middle of chain) → D-Alanyl-D-alanine + Two disacharide linked murein units, pentapeptide corsslinked tripeptide (A2pm->A2pm) (middle of chain)  (periplasm)
   Genes: WP_054653272.1 or WP_082405602.1

6. Murein D,D-carboxypeptidase (murein5p5p) (periplasm) (MDDCP3pp), EC 3.4.16.4
   H2O + Two linked disacharide pentapeptide murein units (uncrosslinked, middle of chain) → D-Alanine + Two linked disacharide pentapeptide and tetrapeptide murein units (uncrosslinked, middle of chain)  (periplasm)
   Genes: WP_054653686.1 or WP_082405685.1

7. Murein D,D-carboxypeptidase (murein5p4p) (periplasm) (MDDCP4pp), EC 3.4.16.4
   H2O + Two linked disacharide pentapeptide and tetrapeptide murein units (uncrosslinked, middle of chain) → D-Alanine + Two linked disacharide tetrapeptide murein units (uncrosslinked, middle of chain)  (periplasm)
   Genes: WP_054653686.1 or WP_082405685.1

8. Murein L,D-carboxypeptidase (murein4p4p) (periplasm) (MLDCP1Bpp), EC 3.4.17.13
   H2O + Two linked disacharide tetrapeptide murein units (uncrosslinked, middle of chain) → D-Alanine + Two linked disacharide tetrapeptide and tripeptide murein units (uncrosslinked, middle of chain)  (periplasm)

9. Murein polymerizing transglycosylase 2 (three linked units) (MPTG2)
   Undecaprenyl-diphospho-N-acetylmuramoyl-(N-acetylglucosamine)-L-ala-D-glu-meso-2,6-diaminopimeloyl-D-ala-D-ala [cytosol] + Two linked disacharide pentapeptide murein units (uncrosslinked, middle of chain) [periplasm] → H+ [cytosol] + Undecaprenyl diphosphate [cytosol] + Three linked disacharide pentapeptide murein units (uncrosslinked, middle of chain) [periplasm]
   Genes: WP_082405602.1

10. Murein crosslinking transpeptidase 1A:(A2pm->D-ala) (periplasm) (MCTP2App)
   Three linked disacharide pentapeptide murein units (uncrosslinked, middle of chain) → 2 D-Alanine + Three disacharide linked murein units (pentapeptide crosslinked tetrapeptide (A2pm->D-ala) tetrapeptide corsslinked tetrapeptide (A2pm->D-ala)) (middle of chain)  (periplasm)
   Genes: WP_054653272.1 or WP_082405602.1

11. Murein D,D-carboxypeptidase (murein5px4px4p) (periplasm) (MDDCP2pp), EC 3.4.16.4
   H2O + Three disacharide linked murein units (pentapeptide crosslinked tetrapeptide (A2pm->D-ala) tetrapeptide corsslinked tetrapeptide (A2pm->D-ala)) (middle of chain) → D-Alanine + Three disacharide linked murein units (tetrapeptide crosslinked tetrapeptide (A2pm->D-ala) & tetrapeptide corsslinked tetrapeptide (A2pm->D-ala)) (middle of chain)  (periplasm)
   Genes: WP_054653686.1 or WP_082405685.1